Pathway: Polyketide sugar unit biosynthesis - Mesorhizobium opportunistum
KEGG pathway mop00523
Organism: Mesorhizobium opportunistum (Prokaryotes > Bacteria > Alphaproteobacteria > Mesorhizobium)
Derived from the reference map by orthology, which does not show that the pathway is active here.
Class: Metabolism > Metabolism of terpenoids and polyketides

dTDP-L-Rha biosynthesis, Glc-1P => dTDP-L-Rha (module M00793, complete in this genome)
(1) D-Glucose 1-phosphate => dTDP-glucose. dTTP + D-Glucose 1-phosphate <=> Diphosphate + dTDP-glucose (R02328, EC 2.7.7.24). Catalysed by glucose-1-phosphate thymidylyltransferase: Mesop_5472, Mesop_6553.
(2) dTDP-glucose => dTDP-4-oxo-6-deoxy-D-glucose. dTDP-glucose <=> dTDP-4-oxo-6-deoxy-D-glucose + H2O (R06513, EC 4.2.1.46). Catalysed by dTDP-glucose 4,6-dehydratase: Mesop_3836, Mesop_5470.
(3) dTDP-4-oxo-6-deoxy-D-glucose <=> dTDP-4-dehydro-beta-L-rhamnose (R06514, EC 5.1.3.13). Catalysed by dTDP-4-dehydrorhamnose 3,5-epimerase: Mesop_5471, Mesop_4914.
(4) dTDP-4-dehydro-beta-L-rhamnose => dTDP-L-rhamnose. dTDP-L-rhamnose + NADP+ <=> dTDP-4-dehydro-beta-L-rhamnose + NADPH + H+ (R02777, EC 1.1.1.133). Catalysed by dTDP-4-dehydrorhamnose reductase: Mesop_5469.

Further reactions
  dTDP-6-deoxy-beta-L-talose <=> dTDP-L-rhamnose (R10279, EC 5.1.3.25). Catalysed by dTDP-L-rhamnose 4-epimerase: Mesop_6534.

Modules complete in this genome
  dTDP-L-Rha biosynthesis, Glc-1P => dTDP-L-Rha (M00793)
